One subsystem of EMBL GEMs Nocardiopsis flavescens CGMCC 4 5723, a genome-scale metabolic model of Nocardiopsis flavescens CGMCC 4 5723: 4 reactions and 4 genes.
The model file names no subsystems; reactions are grouped by the subsystem or pathway that their identifiers have in BiGG, VMH, KEGG or MetaCyc, so a group may be only a fragment of its pathway.

- D-Fructose 1-phosphate <-> Dihydroxyacetone phosphate + D-Glyceraldehyde in the cytosol. D Fructose 1 phosphate D glyceraldehyde 3 phosphate lyase (EC 4.1.2.13), no gene assigned.
- GTP + H+ + D-Mannose 1-phosphate -> GDP-D-mannose + Diphosphate in the cytosol. Mannose 1 phosphate guanylyltransferase (EC 2.7.7.13), encoded by WP_073377544.1 or WP_073380408.1.
- H+ [extracellular space] + L-Rhamnose [extracellular space] -> H+ [cytosol] + L-Rhamnose [cytosol]. L-rhamnose transport via proton symport, no gene assigned.
- NAD+ + D-Sorbitol -> D-Fructose + H+ + NADH in the cytosol. D sorbitol dehydrogenase  D fructose producing (EC 1.1.1.15), encoded by WP_073381493.1 or WP_084738170.1.

Subsystem: Fructose and mannose metabolism